# Valine, leucine and isoleucine biosynthesis - Pectobacterium polonicum
KEGG pathway ppoo00290
Organism: Pectobacterium polonicum (Prokaryotes > Bacteria > Enterobacteria > Pectobacterium)
The steps and any description are KEGG's general ones. This genome's genes are matched to them by orthology.
Only part of this genome's gene assignments is listed here.
Class: Metabolism > Amino acid metabolism

Valine/isoleucine biosynthesis, pyruvate => valine / 2-oxobutanoate => isoleucine (module M00019, complete in this genome)
(1) Pyruvate => (S)-2-Acetolactate. (S)-2-Acetolactate + CO2 <=> 2 Pyruvate (R00226, EC 2.2.1.6). Catalysed by acetolactate synthase I/II/III large subunit: ilvG (LW347_01070), alsS (LW347_03490), ilvI (LW347_18310), ilvB (LW347_18395); acetolactate synthase I/III small subunit: ilvN (LW347_18305), ilvN (LW347_18400); acetolactate synthase II small subunit: ilvM (LW347_01075).
(2) (S)-2-Acetolactate <=> 3-Hydroxy-3-methyl-2-oxobutanoic acid (R05071, EC 1.1.1.86). Catalysed by ketol-acid reductoisomerase: ilvC (LW347_20540).
(3) 3-Hydroxy-3-methyl-2-oxobutanoic acid <=> (R)-2,3-Dihydroxy-3-methylbutanoate. (R)-2,3-Dihydroxy-3-methylbutanoate + NADP+ <=> 3-Hydroxy-3-methyl-2-oxobutanoic acid + NADPH + H+ (R04440, EC 1.1.1.86). Catalysed by ketol-acid reductoisomerase: ilvC.
* Alternative to steps 2-3: (S)-2-Acetolactate => (R)-2,3-Dihydroxy-3-methylbutanoate. (R)-2,3-Dihydroxy-3-methylbutanoate + NADP+ <=> (S)-2-Acetolactate + NADPH + H+ (R04439, EC 1.1.1.86). Catalysed by ketol-acid reductoisomerase: ilvC.
(4) (R)-2,3-Dihydroxy-3-methylbutanoate => 3-Methyl-2-oxobutanoic acid. (R)-2,3-Dihydroxy-3-methylbutanoate <=> 3-Methyl-2-oxobutanoic acid + H2O (R04441, EC 4.2.1.9). Catalysed by dihydroxy-acid dehydratase: ilvD (LW347_01085).
(5) 3-Methyl-2-oxobutanoic acid => L-Valine. L-Valine + 2-Oxoglutarate <=> 3-Methyl-2-oxobutanoic acid + L-Glutamate (R01214, EC 2.6.1.42). Catalysed by branched-chain amino acid aminotransferase: LW347_01080, LW347_13875.
(6) New starting compound: 2-Oxobutanoate => (S)-2-Aceto-2-hydroxybutanoate. Pyruvate + 2-Oxobutanoate <=> (S)-2-Aceto-2-hydroxybutanoate + CO2 (R08648, EC 2.2.1.6). Catalysed by acetolactate synthase I/II/III large subunit: ilvG, alsS, ilvI, ilvB; acetolactate synthase I/III small subunit: ilvN; acetolactate synthase II small subunit: ilvM.
(7) (S)-2-Aceto-2-hydroxybutanoate <=> (R)-3-Hydroxy-3-methyl-2-oxopentanoate (R05069, EC 1.1.1.86). Catalysed by ketol-acid reductoisomerase: ilvC.
(8) (R)-3-Hydroxy-3-methyl-2-oxopentanoate <=> (R)-2,3-Dihydroxy-3-methylpentanoate. (R)-2,3-Dihydroxy-3-methylpentanoate + NADP+ <=> (R)-3-Hydroxy-3-methyl-2-oxopentanoate + NADPH + H+ (R05068, EC 1.1.1.86). Catalysed by ketol-acid reductoisomerase: ilvC.
(9) (R)-2,3-Dihydroxy-3-methylpentanoate => (S)-3-Methyl-2-oxopentanoic acid. (R)-2,3-Dihydroxy-3-methylpentanoate <=> (S)-3-Methyl-2-oxopentanoic acid + H2O (R05070, EC 4.2.1.9). Catalysed by dihydroxy-acid dehydratase: ilvD.
(10) (S)-3-Methyl-2-oxopentanoic acid => L-Isoleucine. L-Isoleucine + 2-Oxoglutarate <=> (S)-3-Methyl-2-oxopentanoic acid + L-Glutamate (R02199, EC 2.6.1.42). Catalysed by branched-chain amino acid aminotransferase: LW347_01080, LW347_13875.

Leucine biosynthesis, 2-oxoisovalerate => 2-oxoisocaproate (module M00432, complete in this genome)
(1) 3-Methyl-2-oxobutanoic acid + Acetyl-CoA => alpha-Isopropylmalate. alpha-Isopropylmalate + CoA <=> Acetyl-CoA + 3-Methyl-2-oxobutanoic acid + H2O (R01213, EC 2.3.3.13). Catalysed by 2-isopropylmalate synthase: leuA (LW347_18320).
(2) alpha-Isopropylmalate <=> (2R,3S)-3-Isopropylmalate. alpha-Isopropylmalate <=> 2-Isopropylmaleate + H2O (R03968, EC 4.2.1.33). Catalysed by 3-isopropylmalate/(R)-2-methylmalate dehydratase large subunit: leuC (LW347_18330); 3-isopropylmalate/(R)-2-methylmalate dehydratase small subunit: leuD (LW347_18335). Then: (2R,3S)-3-Isopropylmalate <=> 2-Isopropylmaleate + H2O (R04001, EC 4.2.1.33). Catalysed by 3-isopropylmalate/(R)-2-methylmalate dehydratase large subunit: leuC; 3-isopropylmalate/(R)-2-methylmalate dehydratase small subunit: leuD.
(3) (2R,3S)-3-Isopropylmalate => 4-Methyl-2-oxopentanoate. (2R,3S)-3-Isopropylmalate + NAD+ <=> (2S)-2-Isopropyl-3-oxosuccinate + NADH + H+ (R04426, EC 1.1.1.85). Catalysed by 3-isopropylmalate dehydrogenase: leuB (LW347_18325). Then: 4-Methyl-2-oxopentanoate + CO2 <=> (2S)-2-Isopropyl-3-oxosuccinate (R01652). Non-enzymatic.

Isoleucine biosynthesis, pyruvate => 2-oxobutanoate (module M00535, partly present)
(1) Pyruvate => (R)-2-Methylmalate. Reaction R07399.
(2) (R)-2-Methylmalate => 2-Methylmaleate. (R)-2-Methylmalate <=> 2-Methylmaleate + H2O (R03896, EC 4.2.1.35). Catalysed by 3-isopropylmalate/(R)-2-methylmalate dehydratase large subunit: leuC; 3-isopropylmalate/(R)-2-methylmalate dehydratase small subunit: leuD.
(3) 2-Methylmaleate => D-erythro-3-Methylmalate. 2-Methylmaleate + H2O <=> D-erythro-3-Methylmalate (R03898, EC 4.2.1.35). Catalysed by 3-isopropylmalate/(R)-2-methylmalate dehydratase large subunit: leuC; 3-isopropylmalate/(R)-2-methylmalate dehydratase small subunit: leuD.
(4) D-erythro-3-Methylmalate => 2-Oxobutanoate. 2-Oxobutanoate + CO2 + NADH + H+ <=> D-erythro-3-Methylmalate + NAD+ (R00994, EC 1.1.1.85). Catalysed by 3-isopropylmalate dehydrogenase: leuB.

Further reactions
* L-Threonine => 2-Oxobutanoate. L-Threonine <=> 2-Oxobutanoate + Ammonia (R00996, EC 4.3.1.19). Catalysed by threonine dehydratase: ilvA (LW347_01090).
* 3-Methyl-2-oxobutanoic acid <=> L-Valine. L-Valine + Pyruvate <=> 3-Methyl-2-oxobutanoic acid + L-Alanine (R01215, EC 2.6.1.66). Catalysed by alanine-synthesizing transaminase: LW347_14205.
* L-Leucine <=> 4-Methyl-2-oxopentanoate. L-Leucine + 2-Oxoglutarate <=> 4-Methyl-2-oxopentanoate + L-Glutamate (R01090, EC 2.6.1.42). Catalysed by branched-chain amino acid aminotransferase: LW347_01080, LW347_13875.

Modules complete in this genome
* Valine/isoleucine biosynthesis, pyruvate => valine / 2-oxobutanoate => isoleucine (M00019)
* Isoleucine biosynthesis, threonine => 2-oxobutanoate => isoleucine (M00570)
* Leucine biosynthesis, 2-oxoisovalerate => 2-oxoisocaproate (M00432)
